SUMF1
Organism: Homo sapiens
Evidence: text mining, prediction, high-throughput screens or automatic expansion of pathway diagrams; not curated as such by hand
Identifier: Q8NBK3
Protein name: Formylglycine-generating enzyme

Text-mined or predicted regulation:
- HIF1A (Hypoxia-inducible factor 1-alpha) regulates transcription of SUMF1 [PAZAR, DoRothEA confidence D; PMID 21447827]
- Transcription factors without a cited paper, each regulates transcription of SUMF1: ATF2, NCOA3, SPIB [ReMap, DoRothEA confidence D]; ATF3, MAX, NFE2, USF1, USF2, YY1 [ENCODE-proximal]; CEBPA, CTCF, EGR1, EPAS1, ESR1, ETS1, FOS, FOXA1, GATA2, GATA3, HNF4A, PRDM14, SOX2, STAT1, TAL1, TFAP2C, TP53 [PAZAR, DoRothEA confidence D]; E2F1 [ARACNe-GTEx, PAZAR, DoRothEA confidence D]; MITF [HOCOMOCO, PAZAR, DoRothEA confidence C]